A KEGG organism pathway
Organism: Rahnella bonaserana (Prokaryotes > Bacteria > Enterobacteria > Rahnella)
Projected from a reference pathway through KEGG orthologs, so not all of it need apply to this organism.

## Reaction sequence 1 (genes listed for only part of it)
1) Palmitoyl-CoA => trans-Hexadec-2-enoyl-CoA. Palmitoyl-CoA + FAD <=> trans-Hexadec-2-enoyl-CoA + FADH2 (R01279, EC 1.3.99.-). Catalysed by acyl-CoA dehydrogenase: fadE (QNM34_04905).
2) trans-Hexadec-2-enoyl-CoA <=> (S)-3-Hydroxyhexadecanoyl-CoA. (S)-3-Hydroxyhexadecanoyl-CoA <=> trans-Hexadec-2-enoyl-CoA + H2O (R04738, EC 4.2.1.17). Catalysed by 3-hydroxyacyl-CoA dehydrogenase / enoyl-CoA hydratase / 3-hydroxybutyryl-CoA epimerase: fadJ (QNM34_06195); 3-hydroxyacyl-CoA dehydrogenase / enoyl-CoA hydratase / 3-hydroxybutyryl-CoA epimerase / enoyl-CoA isomerase: fadB (QNM34_21105).
3) (S)-3-Hydroxyhexadecanoyl-CoA <=> 3-Oxopalmitoyl-CoA. (S)-3-Hydroxyhexadecanoyl-CoA + NAD+ <=> 3-Oxopalmitoyl-CoA + NADH + H+ (R04737, EC 1.1.1.35). Catalysed by 3-hydroxyacyl-CoA dehydrogenase / enoyl-CoA hydratase / 3-hydroxybutyryl-CoA epimerase: fadJ; 3-hydroxyacyl-CoA dehydrogenase / enoyl-CoA hydratase / 3-hydroxybutyryl-CoA epimerase / enoyl-CoA isomerase: fadB.
4) 3-Oxopalmitoyl-CoA <=> Tetradecanoyl-CoA + Acetyl-CoA. Tetradecanoyl-CoA + Acetyl-CoA <=> CoA + 3-Oxopalmitoyl-CoA (R03991, EC 2.3.1.16). Catalysed by acetyl-CoA acyltransferase: fadI (QNM34_06190), fadA (QNM34_21110).
5) Tetradecanoyl-CoA => trans-Tetradec-2-enoyl-CoA. Tetradecanoyl-CoA + FAD <=> trans-Tetradec-2-enoyl-CoA + FADH2 (R03990, EC 1.3.99.-). Catalysed by acyl-CoA dehydrogenase: fadE.
6) trans-Tetradec-2-enoyl-CoA <=> (S)-3-Hydroxytetradecanoyl-CoA. (S)-3-Hydroxytetradecanoyl-CoA <=> trans-Tetradec-2-enoyl-CoA + H2O (R04740, EC 4.2.1.17). Catalysed by 3-hydroxyacyl-CoA dehydrogenase / enoyl-CoA hydratase / 3-hydroxybutyryl-CoA epimerase: fadJ; 3-hydroxyacyl-CoA dehydrogenase / enoyl-CoA hydratase / 3-hydroxybutyryl-CoA epimerase / enoyl-CoA isomerase: fadB.
7) (S)-3-Hydroxytetradecanoyl-CoA <=> 3-Oxotetradecanoyl-CoA. (S)-3-Hydroxytetradecanoyl-CoA + NAD+ <=> 3-Oxotetradecanoyl-CoA + NADH (R04739, EC 1.1.1.35). Catalysed by 3-hydroxyacyl-CoA dehydrogenase / enoyl-CoA hydratase / 3-hydroxybutyryl-CoA epimerase: fadJ; 3-hydroxyacyl-CoA dehydrogenase / enoyl-CoA hydratase / 3-hydroxybutyryl-CoA epimerase / enoyl-CoA isomerase: fadB.
8) 3-Oxotetradecanoyl-CoA <=> Lauroyl-CoA + Acetyl-CoA. Lauroyl-CoA + Acetyl-CoA <=> CoA + 3-Oxotetradecanoyl-CoA (R03858, EC 2.3.1.16). Catalysed by acetyl-CoA acyltransferase: fadI, fadA.
9) Lauroyl-CoA => 2-trans-Dodecenoyl-CoA. Lauroyl-CoA + FAD <=> 2-trans-Dodecenoyl-CoA + FADH2 (R03857, EC 1.3.99.-). Catalysed by acyl-CoA dehydrogenase: fadE.
10) 2-trans-Dodecenoyl-CoA <=> (S)-3-Hydroxydodecanoyl-CoA. (S)-3-Hydroxydodecanoyl-CoA <=> 2-trans-Dodecenoyl-CoA + H2O (R04170, EC 4.2.1.17). Catalysed by 3-hydroxyacyl-CoA dehydrogenase / enoyl-CoA hydratase / 3-hydroxybutyryl-CoA epimerase: fadJ; 3-hydroxyacyl-CoA dehydrogenase / enoyl-CoA hydratase / 3-hydroxybutyryl-CoA epimerase / enoyl-CoA isomerase: fadB.
11) (S)-3-Hydroxydodecanoyl-CoA <=> 3-Oxododecanoyl-CoA. (S)-3-Hydroxydodecanoyl-CoA + NAD+ <=> 3-Oxododecanoyl-CoA + NADH + H+ (R04741, EC 1.1.1.35). Catalysed by 3-hydroxyacyl-CoA dehydrogenase / enoyl-CoA hydratase / 3-hydroxybutyryl-CoA epimerase: fadJ; 3-hydroxyacyl-CoA dehydrogenase / enoyl-CoA hydratase / 3-hydroxybutyryl-CoA epimerase / enoyl-CoA isomerase: fadB.
12) 3-Oxododecanoyl-CoA <=> Decanoyl-CoA + Acetyl-CoA. Decanoyl-CoA + Acetyl-CoA <=> CoA + 3-Oxododecanoyl-CoA (R04742, EC 2.3.1.16). Catalysed by acetyl-CoA acyltransferase: fadI, fadA.
13) Decanoyl-CoA => trans-Dec-2-enoyl-CoA. Decanoyl-CoA + FAD <=> trans-Dec-2-enoyl-CoA + FADH2 (R04754, EC 1.3.99.-). Catalysed by acyl-CoA dehydrogenase: fadE.
14) trans-Dec-2-enoyl-CoA <=> (S)-Hydroxydecanoyl-CoA. (S)-Hydroxydecanoyl-CoA <=> trans-Dec-2-enoyl-CoA + H2O (R04744, EC 4.2.1.17). Catalysed by 3-hydroxyacyl-CoA dehydrogenase / enoyl-CoA hydratase / 3-hydroxybutyryl-CoA epimerase: fadJ; 3-hydroxyacyl-CoA dehydrogenase / enoyl-CoA hydratase / 3-hydroxybutyryl-CoA epimerase / enoyl-CoA isomerase: fadB.
15) (S)-Hydroxydecanoyl-CoA <=> 3-Oxodecanoyl-CoA. Reaction R04743. No gene is listed for this step.
16) 3-Oxodecanoyl-CoA <=> Octanoyl-CoA + Acetyl-CoA. Octanoyl-CoA + Acetyl-CoA <=> CoA + 3-Oxodecanoyl-CoA (R03778, EC 2.3.1.16). Catalysed by acetyl-CoA acyltransferase: fadI, fadA.
17) Octanoyl-CoA => trans-Oct-2-enoyl-CoA. Octanoyl-CoA + FAD <=> trans-Oct-2-enoyl-CoA + FADH2 (R03777, EC 1.3.99.-). Catalysed by acyl-CoA dehydrogenase: fadE.
18) trans-Oct-2-enoyl-CoA <=> (S)-3-Hydroxyoctanoyl-CoA. (S)-3-Hydroxyoctanoyl-CoA <=> trans-Oct-2-enoyl-CoA + H2O (R04746, EC 4.2.1.17). Catalysed by 3-hydroxyacyl-CoA dehydrogenase / enoyl-CoA hydratase / 3-hydroxybutyryl-CoA epimerase: fadJ; 3-hydroxyacyl-CoA dehydrogenase / enoyl-CoA hydratase / 3-hydroxybutyryl-CoA epimerase / enoyl-CoA isomerase: fadB.
19) (S)-3-Hydroxyoctanoyl-CoA <=> 3-Oxooctanoyl-CoA. (S)-3-Hydroxyoctanoyl-CoA + NAD+ <=> 3-Oxooctanoyl-CoA + NADH + H+ (R04745, EC 1.1.1.35). Catalysed by 3-hydroxyacyl-CoA dehydrogenase / enoyl-CoA hydratase / 3-hydroxybutyryl-CoA epimerase: fadJ; 3-hydroxyacyl-CoA dehydrogenase / enoyl-CoA hydratase / 3-hydroxybutyryl-CoA epimerase / enoyl-CoA isomerase: fadB.
20) 3-Oxooctanoyl-CoA <=> Hexanoyl-CoA + Acetyl-CoA. Hexanoyl-CoA + Acetyl-CoA <=> CoA + 3-Oxooctanoyl-CoA (R04747, EC 2.3.1.16). Catalysed by acetyl-CoA acyltransferase: fadI, fadA.
21) Hexanoyl-CoA => trans-Hex-2-enoyl-CoA. Hexanoyl-CoA + FAD <=> trans-Hex-2-enoyl-CoA + FADH2 (R04751, EC 1.3.99.-). Catalysed by acyl-CoA dehydrogenase: fadE.
22) trans-Hex-2-enoyl-CoA <=> (S)-Hydroxyhexanoyl-CoA. (S)-Hydroxyhexanoyl-CoA <=> trans-Hex-2-enoyl-CoA + H2O (R04749, EC 4.2.1.17). Catalysed by 3-hydroxyacyl-CoA dehydrogenase / enoyl-CoA hydratase / 3-hydroxybutyryl-CoA epimerase: fadJ; 3-hydroxyacyl-CoA dehydrogenase / enoyl-CoA hydratase / 3-hydroxybutyryl-CoA epimerase / enoyl-CoA isomerase: fadB.
23) (S)-Hydroxyhexanoyl-CoA <=> 3-Oxohexanoyl-CoA. (S)-Hydroxyhexanoyl-CoA + NAD+ <=> 3-Oxohexanoyl-CoA + NADH + H+ (R04748, EC 1.1.1.35). Catalysed by 3-hydroxyacyl-CoA dehydrogenase / enoyl-CoA hydratase / 3-hydroxybutyryl-CoA epimerase: fadJ; 3-hydroxyacyl-CoA dehydrogenase / enoyl-CoA hydratase / 3-hydroxybutyryl-CoA epimerase / enoyl-CoA isomerase: fadB.
24) 3-Oxohexanoyl-CoA <=> Butanoyl-CoA + Acetyl-CoA. Acetyl-CoA + Butanoyl-CoA <=> CoA + 3-Oxohexanoyl-CoA (R01177, EC 2.3.1.16). Catalysed by acetyl-CoA acyltransferase: fadI, fadA.
25) Butanoyl-CoA => Crotonoyl-CoA. Butanoyl-CoA + FAD <=> FADH2 + Crotonoyl-CoA (R01175, EC 1.3.99.-). Catalysed by acyl-CoA dehydrogenase: fadE.
26) Crotonoyl-CoA <=> (S)-3-Hydroxybutanoyl-CoA. (S)-3-Hydroxybutanoyl-CoA <=> Crotonoyl-CoA + H2O (R03026, EC 4.2.1.17). Catalysed by 3-hydroxyacyl-CoA dehydrogenase / enoyl-CoA hydratase / 3-hydroxybutyryl-CoA epimerase: fadJ; 3-hydroxyacyl-CoA dehydrogenase / enoyl-CoA hydratase / 3-hydroxybutyryl-CoA epimerase / enoyl-CoA isomerase: fadB.
27) (S)-3-Hydroxybutanoyl-CoA <=> Acetoacetyl-CoA. (S)-3-Hydroxybutanoyl-CoA + NAD+ <=> Acetoacetyl-CoA + NADH + H+ (R01975, EC 1.1.1.35). Catalysed by 3-hydroxyacyl-CoA dehydrogenase / enoyl-CoA hydratase / 3-hydroxybutyryl-CoA epimerase: fadJ; 3-hydroxyacyl-CoA dehydrogenase / enoyl-CoA hydratase / 3-hydroxybutyryl-CoA epimerase / enoyl-CoA isomerase: fadB.
28) Acetoacetyl-CoA <=> Acetyl-CoA. 2 Acetyl-CoA <=> CoA + Acetoacetyl-CoA (R00238, EC 2.3.1.16). Catalysed by acetyl-CoA acyltransferase: fadI, fadA.

## Further reactions
Hexadecanoic acid <=> Palmitoyl-CoA. ATP + Hexadecanoic acid + CoA <=> AMP + Palmitoyl-CoA + Diphosphate (R01280, EC 6.2.1.3). Catalysed by long-chain-fatty-acid---CoA ligase: QNM34_19025.
(S)-3-Hydroxybutanoyl-CoA <=> (R)-3-Hydroxybutanoyl-CoA (R03276, EC 5.1.2.3). Catalysed by 3-hydroxyacyl-CoA dehydrogenase / enoyl-CoA hydratase / 3-hydroxybutyryl-CoA epimerase: fadJ; 3-hydroxyacyl-CoA dehydrogenase / enoyl-CoA hydratase / 3-hydroxybutyryl-CoA epimerase / enoyl-CoA isomerase: fadB.
Acyl-carrier protein + Long-chain fatty acid <=> Long-chain acyl-[acyl-carrier protein]. ATP + Long-chain fatty acid + Acyl-carrier protein <=> AMP + Diphosphate + Long-chain acyl-[acyl-carrier protein] (R01406, EC 6.2.1.20). Catalysed by acyl-[acyl-carrier-protein]-phospholipid O-acyltransferase / long-chain-fatty-acid--[acyl-carrier-protein] ligase: aas (QNM34_04215).
cis,cis-3,6-Dodecadienoyl-CoA <=> trans,cis-Lauro-2,6-dienoyl-CoA (R04756, EC 5.3.3.8). Catalysed by 3-hydroxyacyl-CoA dehydrogenase / enoyl-CoA hydratase / 3-hydroxybutyryl-CoA epimerase / enoyl-CoA isomerase: fadB.
Primary alcohol <=> Aldehyde. Primary alcohol + NAD+ <=> Aldehyde + NADH + H+ (R00623, EC 1.1.1.1). Catalysed by S-(hydroxymethyl)glutathione dehydrogenase / alcohol dehydrogenase: QNM34_07245; alcohol dehydrogenase: yiaY (QNM34_17605), fucO (QNM34_19575).

Name of this pathway: Fatty acid degradation - Rahnella bonaserana
KEGG pathway rbon00071
Class: Metabolism > Lipid metabolism

## Modules complete in this genome
beta-Oxidation, acyl-CoA synthesis (M00086)
beta-Oxidation (M00087)
